Pathway: Oxidative phosphorylation - Sulfitobacter mediterraneus
KEGG pathway smed00190
Organism: Sulfitobacter mediterraneus (Prokaryotes > Bacteria > Alphaproteobacteria > Sulfitobacter)
Projected from a reference pathway through KEGG orthologs, so not all of it need apply to this organism.
Class: Metabolism > Energy metabolism

[Reactions]
Succinate + Quinone => Fumarate + Hydroquinone. Quinone + Succinate <=> Hydroquinone + Fumarate (R02164, EC 1.3.5.1). Catalysed by succinate dehydrogenase flavoprotein subunit: JNX03_18090; succinate dehydrogenase iron-sulfur subunit: JNX03_18100; succinate dehydrogenase cytochrome b subunit: sdhC (JNX03_18080); succinate dehydrogenase membrane anchor subunit: sdhD (JNX03_18085).
Ubiquinone + NADH + H+ => Ubiquinol + NAD+. Ubiquinone + NADH + H+ + 4 H+ <=> Ubiquinol + NAD+ + 4 H+ (R11945, EC 7.1.1.2). Catalysed by NADH-quinone oxidoreductase subunit A: JNX03_06235; NADH-quinone oxidoreductase subunit B: JNX03_06230; NADH-quinone oxidoreductase subunit C: JNX03_06225; NADH-quinone oxidoreductase subunit D: JNX03_06215; NADH-quinone oxidoreductase subunit E: JNX03_06210; NADH-quinone oxidoreductase subunit F: nuoF (JNX03_06195); NADH-quinone oxidoreductase subunit G: JNX03_06170; NADH-quinone oxidoreductase subunit H: nuoH (JNX03_06160); NADH-quinone oxidoreductase subunit I: nuoI (JNX03_06155); NADH-quinone oxidoreductase subunit J: JNX03_06145; NADH-quinone oxidoreductase subunit K: nuoK (JNX03_06140); NADH-quinone oxidoreductase subunit L: nuoL (JNX03_06135); NADH-quinone oxidoreductase subunit M: JNX03_06130; NADH-quinone oxidoreductase subunit N: nuoN (JNX03_06125).

[Other genes on the map]
petA (JNX03_12740): ubiquinol-cytochrome c reductase iron-sulfur subunit [K00411; EC 7.1.1.8]
petA (JNX03_19315): ubiquinol-cytochrome c reductase iron-sulfur subunit [K00411; EC 7.1.1.8]
JNX03_12735: cytochrome b N-terminal domain-containing protein [K00412]
JNX03_12730: cytochrome c1 [K00413]
JNX03_00395: protoheme IX farnesyltransferase [K02257; EC 2.5.1.141]
JNX03_00410: cytochrome c oxidase subunit 3 [K02276; EC 7.1.1.9]
ctaD (JNX03_01615): cytochrome c oxidase subunit I [K02274; EC 7.1.1.9]
coxB (JNX03_00390): cytochrome c oxidase subunit II [K02275; EC 7.1.1.9]
JNX03_00405: cytochrome c oxidase assembly protein [K02258]
JNX03_04230: COX15/CtaA family protein [K02259; EC 1.17.99.9]
ccoN (JNX03_02485): cytochrome-c oxidase, cbb3-type subunit I [K00404; EC 7.1.1.9]
ccoO (JNX03_02480): cytochrome-c oxidase, cbb3-type subunit II [K00405]
JNX03_02475: cbb3-type cytochrome c oxidase subunit 3 [K00407]
ccoP (JNX03_02470): cytochrome-c oxidase, cbb3-type subunit III [K00406]
JNX03_10235: c-type cytochrome [K08738]
JNX03_11525: cytochrome c family protein [K08738]
JNX03_16565: c-type cytochrome [K08738]
JNX03_19530: c-type cytochrome [K08738]
JNX03_09700: F0F1 ATP synthase subunit alpha [K02111; EC 7.1.2.2, 7.2.2.1]
atpD (JNX03_09690): F0F1 ATP synthase subunit beta [K02112; EC 7.1.2.2, 7.2.2.1]
JNX03_09695: F0F1 ATP synthase subunit gamma [K02115]
JNX03_09705: F0F1 ATP synthase subunit delta [K02113]
JNX03_09685: F0F1 ATP synthase subunit epsilon [K02114]
JNX03_11210: F0F1 ATP synthase subunit A [K02108]
JNX03_11195: F0F1 ATP synthase subunit B [K02109]
JNX03_11200: F0F1 ATP synthase subunit B' [K02109]
JNX03_11205: F0F1 ATP synthase subunit C [K02110]
JNX03_09630: manganese-dependent inorganic pyrophosphatase [K15986; EC 3.6.1.1]
JNX03_07715: RNA degradosome polyphosphate kinase [K00937; EC 2.7.4.1]
ppk2 (JNX03_03945): polyphosphate kinase 2 [K22468; EC 2.7.4.34]
ppk2 (JNX03_11305): polyphosphate kinase 2 [K22468; EC 2.7.4.34]

[Modules complete in this genome]
Cytochrome c oxidase, cbb3-type (M00156)
NADH:quinone oxidoreductase, prokaryotes (M00144)
Succinate dehydrogenase, prokaryotes (M00149)
Cytochrome bc1 complex respiratory unit (M00151)
Cytochrome c oxidase, prokaryotes (M00155)
F-type ATPase, prokaryotes and chloroplasts (M00157)
